Mismatch repair - Brenneria nigrifluens
KEGG pathway bng03430
Organism: Brenneria nigrifluens (Prokaryotes > Bacteria > Enterobacteria > Brenneria)
The steps and any description are KEGG's general ones. This genome's genes are matched to them by orthology.
Class: Genetic Information Processing > Replication and repair

Genes:
- mutS (EH206_17390): DNA mismatch repair protein MutS [K03555]
- mutL (EH206_02895): DNA mismatch repair endonuclease MutL [K03572]
- mutH (EH206_17740): DNA mismatch repair endonuclease MutH [K03573]
- EH206_01490: DNA helicase II [K03657; EC 5.6.2.4]
- EH206_12885: exodeoxyribonuclease I [K01141; EC 3.1.11.1]
- EH206_06025: exodeoxyribonuclease VII large subunit [K03601; EC 3.1.11.6]
- EH206_16960: exodeoxyribonuclease VII small subunit [K03602; EC 3.1.11.6]
- recJ (EH206_18445): single-stranded-DNA-specific exonuclease RecJ [K07462; EC 3.1.-.-]
- EH206_03825: single-stranded DNA-binding protein SSB1 [K03111]
- ssb (EH206_19510): single-stranded DNA-binding protein [K03111]
- EH206_17430: DNA polymerase III subunit alpha [K02337; EC 2.7.7.7]
- EH206_00010: DNA polymerase III subunit beta [K02338; EC 2.7.7.7]
- EH206_16665: DNA polymerase III subunit gamma/tau [K02343; EC 2.7.7.7]
- EH206_15770: DNA polymerase III subunit delta [K02340; EC 2.7.7.7]
- EH206_08410: DNA polymerase III subunit delta' [K02341; EC 2.7.7.7]
- EH206_05360: DNA polymerase III subunit epsilon [K02342; EC 2.7.7.7]
- EH206_12510: DNA polymerase III subunit theta [K02345; EC 2.7.7.7]
- EH206_09815: DNA polymerase III subunit theta [K02345; EC 2.7.7.7]
- EH206_20290: DNA polymerase III subunit chi [K02339; EC 2.7.7.7]
- EH206_18610: DNA polymerase III subunit psi [K02344; EC 2.7.7.7]
- ligA (EH206_04290): NAD-dependent DNA ligase LigA [K01972; EC 6.5.1.2]
- ligB (EH206_22255): NAD-dependent DNA ligase LigB [K01972; EC 6.5.1.2]
- EH206_16355: DNA adenine methylase [K06223; EC 2.1.1.72]
- EH206_21795: Dam family site-specific DNA-(adenine-N6)-methyltransferase [K06223; EC 2.1.1.72]
- EH206_02020: adenine-specific DNA-methyltransferase [K06223; EC 2.1.1.72]
